EMBL GEMs Spiribacter curvatus UAH SP71, a genome-scale metabolic model of Spiribacter curvatus UAH SP71: subsystems with one or two reactions
The model file names no subsystems; reactions are grouped by the subsystem or pathway that their identifiers have in BiGG, VMH, KEGG or MetaCyc, so a group may be only a fragment of its pathway.

Benzoate degradation
- CoA + 3-Oxoadipyl-CoA → Acetyl-CoA + Succinyl-CoA in the cytosol. 3-oxoadipyl-CoA thiolase (EC 2.3.1.174), encoded by WP_023365616.1.

Urea cycle and metabolism of amino groups
- 4-Aminobutanal + H2O + NADP+ → 4-Aminobutanoate + 2 H+ + NADPH in the cytosol. 4-Aminobutyraldehyde:NAD+ oxidoreductase (EC 1.2.1.3), encoded by WP_023366045.1.

Tyrosine metabolism
- 5-Carboxymethyl-2-hydroxymuconate → 5-Carboxy-2-oxohept-3-enedioate in the cytosol. 5 carboxymethyl 2 hydroxymuconate delta isomerase (EC 5.3.3.10), no gene assigned.
- 2-Hydroxyhepta-2-4-dienedioate ⇌ 2-Oxohept-3-ene-1,7-dioate in the cytosol. 2-hydroxyhepta-2,4-diene-1,7-dioate isomerase, encoded by WP_077176375.1.

Aminosugars metabolism
- N-Acetyl-D-glucosamine 6-phosphate ⇌ N-Acetyl-D-glucosamine 1-phosphate in the cytosol. Phosphoacetylglucosamine mutase (EC 5.4.2.3), no gene assigned.

Propanoate metabolism
- ATP + CoA + Propionate (n-C3:0) → AMP + Propanoyl-CoA + Diphosphate in the cytosol. Acetyl-CoA synthase (propionate) (EC 6.2.1.17), encoded by WP_023366460.1.

Nucleotides and nucleic acids
- ATP + Deoxycytidine → ADP + DCMP + H+ in the cytosol. Deoxycytidine kinase (EC 2.7.1.145, 2.7.1.213, 2.7.1.74), no gene assigned.

Thiamine metabolism
- 5-amino-1-(5-phospho-D-ribosyl)imidazole + 2 H+ → 4-Amino-5-hydroxymethyl-2-methylpyrimidine + Glycolaldehyde + Phosphate in the cytosol. 4 amino 5 hydroxymethyl 2 methylpyrimidine synthetase, no gene assigned.

Coenzymes and prosthetic groups
- 5-amino-1-(5-phospho-D-ribosyl)imidazole + H2O → 4-Amino-5-hydroxymethyl-2-methylpyrimidine + Glycolaldehyde + 0.5 O2 + Phosphate in the cytosol. 4 amino 5 hydroxymethyl 2 methylpyrimidine synthetase, no gene assigned.

Purine metabolism (De novo)
- 5-amino-1-(5-phospho-D-ribosyl)imidazole + ATP + CO2 + H2O → 5-amino-1-(5-phospho-D-ribosyl)imidazole-4-carboxylate + ADP + 2 H+ + Phosphate in the cytosol. Phosphoribosylaminoimidazole carboxylase  ATP dependent, encoded by WP_023365223.1 and WP_023365225.1.

TCA cycle
- NAD+ + Dihydrolipoamide → H+ + NADH + Lipoamide in the cytosol. Pyruvate dehydrogenase (dihydrolipoamide dehydrogenase) reversible (EC 1.8.1.4), encoded by WP_023364883.1 or WP_023366961.1.
- 2-Oxoglutarate + H+ + Lipoamide ⇌ CO2 + S Succinyldihydrolipoamide in the cytosol. Oxoglutarate dehydrogenase (lipoamide) (EC 1.2.4.2), encoded by WP_023364879.1.

Stickland Reaction
- 2-Oxoglutarate + D-Alanine ⇌ D-Glutamate + Pyruvate in the cytosol. D-alanine transaminase (EC 2.6.1.21), encoded by WP_023367442.1.

Glycerolipid metabolism
- D-Glyceraldehyde + H+ + NADPH → Glycerol + NADP+ in the cytosol. Alcohol dehydrogenase  glycerol  NADP (EC 1.1.1.72), encoded by WP_023367226.1.
- D-Glyceraldehyde + H2O + NAD+ → (R)-Glycerate + 2 H+ + NADH in the cytosol. D-Glyceraldehyde dehydrogenase (EC 1.2.1.3), encoded by WP_023366045.1.

1 2 Propanediol Catabolism
- H+ + NADH + Propanal ⇌ NAD+ + 1-Propanol in the cytosol. Alcohol dehydrogenase Propanal (EC 1.1.1.202), encoded by WP_023367012.1.
- CoA + NAD+ + Propanal ⇌ H+ + NADH + Propanoyl-CoA in the cytosol. Methylmalonate-semialdehyde dehydrogenase (propanol) (EC 1.2.1.87), encoded by WP_023367297.1.

beta-Alanine metabolism
- Beta-Alanine + Pyruvate ⇌ L-Alanine + Malonate semialdehyde in the cytosol. B alanine pyruvate aminotransferase (EC 2.6.1.18), no gene assigned.

Glycine, serine and threonine metabolism
- Betaine aldehyde + H2O + NAD+ → Glycine betaine + 2 H+ + NADH in the cytosol. Betaine-aldehyde dehydrogenase (EC 1.2.1.8), encoded by WP_023368142.1.
- L-Serine → H+ + Pyruvate + Ammonia in the cytosol. SER AL (EC 4.3.1.19), encoded by WP_023368225.1.

Alternate Carbon and Nitrogen source, Amines and Polyamines Metabolism
- Betaine aldehyde + H2O + NADP+ → Glycine betaine + 2 H+ + NADPH in the cytosol. Betaine-aldehyde dehydrogenase (EC 1.2.1.8), encoded by WP_023368142.1.

Other Amino Acid Metabolism
- Choline + NAD+ → Betaine aldehyde + H+ + NADH in the cytosol. Choline dehydrogenase (EC 1.1.1.1), encoded by WP_023368144.1.
- D-Alanine + H2O + O2 → Hydrogen peroxide + Ammonium + Pyruvate in the cytosol. D amino acid oxidase (EC 1.4.3.3), encoded by WP_023365151.1.

Purine metabolism
- ATP + Deoxyadenosine → ADP + DAMP + H+ in the cytosol. Deoxyadenosine kinase (EC 2.7.1.76), no gene assigned.

Pyrimidine metabolism
- CTP + H+ + H2O → Ammonium + UTP in the cytosol. DCTP deaminase (EC 3.5.4.13), encoded by WP_023365758.1.

Riboflavin metabolism
- GTP + 3 H2O → Formate + 2 H+ + Diphosphate + 2 5 Diamino 6 hydroxy 4 5 phosphoribosylamino pyrimidine in the cytosol. GTP cyclohydrolase II, encoded by WP_023365699.1 or WP_023367382.1 or WP_023368186.1.
- H+ + H2O + 2 5 Diamino 6 hydroxy 4 5 phosphoribosylamino pyrimidine → 5-Amino-6-(5'-phosphoribosylamino)uracil + Ammonium in the cytosol. Diaminohydroxyphosphoribosylaminopyrimidine deaminase, encoded by WP_041382066.1.

Pyrimidine catabolism
- 5,6-dihydrouracil + NADP+ ⇌ H+ + NADPH + Uracil in the cytosol. Dihydrouracil dehydrogenase (NADP) (EC 1.3.1.2), encoded by WP_023365750.1.

Fatty Acid Degradation
- ATP + CoA + Tetradecanoate (n-C14:0) → AMP + Diphosphate + Tetradecanoyl-CoA (n-C14:0CoA) in the cytosol. Fatty acid  CoA ligase  tetradecanoate, encoded by WP_041381686.1.

Fatty acid activation
- ATP + CoA + Hexadecanoate (n-C16:0) → AMP + Palmitoyl-CoA (n-C16:0CoA) + Diphosphate in the cytosol. Fatty acid  CoA ligase  hexadecanoate (EC 6.2.1.3), encoded by WP_041381686.1.
- ATP + CoA + Hexadecenoate (n-C16:1) → AMP + Hexadecenoyl-CoA (n-C16:1CoA) + Diphosphate in the cytosol. Fatty acid  CoA ligase  hexadecenoate, encoded by WP_041381686.1.

Fructose and mannose metabolism
- D-Fructose 1-phosphate ⇌ Dihydroxyacetone phosphate + D-Glyceraldehyde in the cytosol. D Fructose 1 phosphate D glyceraldehyde 3 phosphate lyase (EC 4.1.2.13), no gene assigned.

Carbohydrates and related molecules
- H2O + Formamide → Formate + Ammonium in the cytosol. FORAMD (EC 3.5.1.49), encoded by WP_023367301.1.
- H+ + L-tartrate → CO2 + (R)-Glycerate in the cytosol. Tartrate decarboxylase (EC 4.1.1.73), encoded by WP_023365006.1.

Central Metabolism
- FAD + Glycerol 3-phosphate → Dihydroxyacetone phosphate + FADH2 in the cytosol. Glycerol-3-phosphate dehydrogenase (FAD) (EC 1.1.99.5), encoded by WP_041381663.1.

Glycolysis
- FAD [cytosol] + D-Gluconate [periplasm] ⇌ FADH2 [cytosol] + 2-Dehydro-D-gluconate [periplasm]. GADktpp (EC 1.1.99.3), encoded by WP_023366795.1 and WP_023368044.1.

Galactose metabolism
- H2O + Tryptophanyl-beta-D-glucuronide → D-Glucuronate + H+ + L-Tryptophan in the cytosol. Beta-glucuronidase (tryptophanyl), no gene assigned.
- L-Tryptophan + UDP-D-glucuronate ⇌ UDP + Tryptophanyl-beta-D-glucuronide in the cytosol. Glucuronosyltransferase (tryptophanyl), no gene assigned.

Glutathione metabolism
- 2 Reduced glutathione + Hydrogen peroxide → Oxidized glutathione + 2 H2O in the cytosol. Glutathione peridoxase (EC 1.11.1.9), encoded by WP_041382574.1.
- Reduced glutathione + H2O → Cys-Gly + L-Glutamate in the cytosol. Glutathione hydralase (periplasmic) (EC 3.4.19, 3.4.19.13), no gene assigned.

Channel-type facilitator
- Potassium [cytosol] + H+ [extracellular space] → H+ [cytosol] + Potassium [extracellular space]. Potassium transport out via proton antiport, encoded by WP_023367610.1 or WP_023367614.1 or WP_023367616.1 or WP_023367618.1 or WP_041381796.1.

Starch and sucrose metabolism
- H2O + Maltose → 2 D-Glucose in the cytosol. Alpha glucosidase (EC 3.2.1.20), no gene assigned.

Nucleotide Metabolism
- H+ + H2O + 5-Methylcytosine ⇌ Ammonium + Thymine in the cytosol. 5-Methylcytosine aminohydrolase (EC 3.5.4.1), encoded by WP_023367120.1.

Polyprenyl Metabolism
- 2-C-methyl-D-erythritol 2,4-cyclodiphosphate + H+ → 1-hydroxy-2-methyl-2-(E)-butenyl 4-diphosphate + H2O in the cytosol. 2C-methyl-D-erythritol 2,4 cyclodiphosphate dehydratase, encoded by WP_023366575.1.

Amino acids and related molecules
- Reduced thioredoxin + L Methionine S oxide → H2O + L-Methionine + Oxidized thioredoxin in the cytosol. L methionine S oxide reductase  trdrd (EC 1.8.4.13, 1.8.4.14), encoded by WP_041381713.1.
- Hydrogen peroxide + L-Methionine → H2O + L Methionine S oxide in the cytosol. L methionine S oxide reductase  H2O2, encoded by WP_041381713.1.

Inositol phosphate metabolism
- D-Glucose 6-phosphate → 1D-myo-Inositol 1-phosphate in the cytosol. Myo Inositol 1 phosphate synthase (EC 5.5.1.4), no gene assigned.

Inositol Metabolism
- CoA + Malonate semialdehyde + NAD+ → Acetyl-CoA + CO2 + NADH in the cytosol. Methylmalonate-semialdehyde dehydrogenase (malonic semialdehyde) (EC 1.2.1.27), encoded by WP_023367297.1.

Nicotinate and nicotinamide metabolism
- H+ + Nicotinate + 5-Phospho-alpha-D-ribose 1-diphosphate → Nicotinate D-ribonucleotide + Diphosphate in the cytosol. NAPRTase (EC 2.4.2.11), encoded by WP_023365957.1.

Other
- H+ + Ammonia ⇌ Ammonium in the cytosol. Ammomnium proton dissociation, spontaneous (no gene).

Biomass and maintenance functions
- ATP + H2O → ADP + H+ + Phosphate in the cytosol. Nucleoside-triphosphatase (ATP) (EC 3.6.4.9), encoded by WP_023365973.1 or WP_041381698.1 or WP_077176339.1.
- ATP + H2O → ADP + H+ + Phosphate in the cytosol. ATP maintenance requirement (EC 3.6.1.15, 3.6.1.3, 3.6.1.5), spontaneous (no gene).

Amino Acid Metabolism
- N2-Acetyl-L-ornithine + L-Glutamate ⇌ N-Acetyl-L-glutamate + Ornithine in the cytosol. Ornithine transacetylase (EC 2.3.1.35), encoded by WP_023367682.1.
- L-Homoserine + O-Phospho-L-serine → O-Phospho-L-homoserine + L-Serine in the cytosol. Phosphoserine:homoserine phosphotransferase, no gene assigned.

Gluconeogenesis
- H+ + Pyruvate + Lipoamide → CO2 + S-Acetyldihydrolipoamide in the cytosol. Pyruvate dehydrogenase (lipoamide) (EC 1.2.4.1), encoded by WP_023364823.1.
- CoA + S-Acetyldihydrolipoamide ⇌ Acetyl-CoA + Dihydrolipoamide in the cytosol. Pyruvate dehydrogenase (dihydrolipoamide) reversible (EC 2.3.1.12), no gene assigned.

Respiration
- ATP + Diphosphate → ADP + Inorganic triphosphate in the cytosol. Polyphosphate kinase, encoded by WP_023367313.1 or WP_077176384.1.
- ATP + Phosphate → ADP + Diphosphate in the cytosol. Polyphosphate kinase, encoded by WP_077176384.1.

Putative Transporters
- H+ [extracellular space] + Phenylpropanoate [extracellular space] ⇌ H+ [cytosol] + Phenylpropanoate [cytosol]. 3-phenylpropionate transport via proton symport, reversible, encoded by WP_023367557.1.

Calvin cycle/Pentose phosphate pathway
- ATP + D-Ribulose 5-phosphate → ADP + H+ + D-Ribulose 1,5-bisphosphate in the cytosol. Phosphoribulokinase (EC 2.7.1.19), encoded by WP_023367362.1.

Vitamin B6 metabolism
- O2 + Pyridoxine → Hydrogen peroxide + Pyridoxal in the cytosol. Pyridoxine oxidase (EC 1.4.3.5), encoded by WP_023365951.1.

Pyridoxine Metabolism
- 2 Hydrogen peroxide + Pyridoxamine → 2 H2O + Ammonium + 0.5 O2 + Pyridoxal in the cytosol. Pyridoxal oxidase (EC 1.4.3.5), encoded by WP_023365951.1.

Carbon fixation
- O2 + D-Ribulose 1,5-bisphosphate → 2-Phosphoglycolate + 3-Phospho-D-glycerate + 2 H+ in the cytosol. Ribulose-bisphosphate carboxylase (EC 4.1.1.39), no gene assigned.

Oxidoreduction of electron transfer metabolites
- H+ + NADPH + Succinyl-CoA ⇌ CoA + NADP+ + Succinic semialdehyde in the cytosol. Succinyl-coA reductase (NADPH) (EC 1.2.1.76), encoded by WP_023365715.1.

SUCC transport
- ATP [cytosol] + H2O [cytosol] + Succinate [extracellular space] → ADP [cytosol] + H+ [cytosol] + Phosphate [cytosol] + Succinate [cytosol]. Succinate transport via ABC system, encoded by WP_041381708.1.

Phosphate and sulfur
- 4 H+ + 3 NADPH + Sulfite → 3 H2O + Hydrogen sulfide + 3 NADP+ in the cytosol. Sulfite reductase  NADPH2 (EC 1.8.1.2), encoded by WP_023366818.1.

Cofactor and Prosthetic Group Metabolism
- Hydrogen peroxide + Reduced thioredoxin → 2 H2O + Oxidized thioredoxin in the cytosol. Hydrogen peroxide reductase (thioredoxin) (EC 1.11.1.16), encoded by (WP_023364949.1 and WP_076742127.1) or (WP_041382594.1 and WP_076742127.1).

Tryptophan metabolism
- 2-Oxoglutarate + L-Tryptophan ⇌ L-Glutamate + Indolepyruvate in the cytosol. Tryptophan transaminase (EC 2.6.1.27), encoded by WP_023365719.1 or WP_023366403.1.